Organism: Vibrio superstes NBRC 103154. Proteins placed by automatic annotation (unreviewed entries).

Sub-pathway: 1,4-dihydroxy-2-naphthoate from chorismate
Step 1 of 7: isochorismate synthase (EC 5.4.4.2). Genes: menF (VSU01S_19970, A0A511QT76)
  chorismate = isochorismate [RHEA:18985]
Step 2 of 7: 2-succinyl-5-enolpyruvyl-6-hydroxy-3-cyclohexene-1-carboxylic-acid synthase (EC 2.2.1.9). Genes: menD (VSU01S_19980, A0A511QR06)
  isochorismate + 2-oxoglutarate + H(+) = 5-enolpyruvoyl-6-hydroxy-2-succinyl-cyclohex-3-ene-1-carboxylate + CO2 [RHEA:25593]
Step 3 of 7: 2-succinyl-6-hydroxy-2,4-cyclohexadiene-1-carboxylate synthase (EC 4.2.99.20). Genes: menH (VSU01S_19990, A0A511QQZ4)
  5-enolpyruvoyl-6-hydroxy-2-succinyl-cyclohex-3-ene-1-carboxylate = (1R,6R)-6-hydroxy-2-succinyl-cyclohexa-2,4-diene-1-carboxylate + pyruvate [RHEA:25597]
Step 4 of 7: o-succinylbenzoate synthase (EC 4.2.1.113). Genes: menC (VSU01S_20000, A0A511QQX5)
  (1R,6R)-6-hydroxy-2-succinyl-cyclohexa-2,4-diene-1-carboxylate = 2-succinylbenzoate + H2O [RHEA:10196]
Step 6 of 7: 1,4-dihydroxy-2-naphthoyl-CoA synthase (EC 4.1.3.36). Genes: menB (VSU01S_28130, A0A511QT77)
  2-succinylbenzoyl-CoA + H(+) = 1,4-dihydroxy-2-naphthoyl-CoA + H2O [RHEA:26562]

Pathway: 1,4-dihydroxy-2-naphthoate biosynthesis (quinol/quinone metabolism) in Vibrio superstes NBRC 103154.
